A KEGG organism pathway
Organism: Trichoplusia ni (cabbage looper) (Eukaryotes > Animals > Insects > Lepidoptera)
Projected from a reference pathway through KEGG orthologs, so not all of it need apply to this organism.

[Reaction sequence 1]
1) GDP-mannose => GDP-4-dehydro-6-deoxy-D-mannose. GDP-mannose <=> GDP-4-dehydro-6-deoxy-D-mannose + H2O (R00888, EC 4.2.1.47). Catalysed by GDPmannose 4,6-dehydratase: Gmd (113503730).
2) GDP-4-dehydro-6-deoxy-D-mannose => GDP-L-fucose. GDP-L-fucose + NADP+ <=> GDP-4-dehydro-6-deoxy-D-mannose + NADPH + H+ (R05692, EC 1.1.1.271). Catalysed by GDP-L-fucose synthase: Gmer (113496554).

[Reaction sequence 2 (genes listed for only part of it)]
1) UDP-N-acetyl-alpha-D-glucosamine => N-Acetyl-D-mannosamine. Reaction R00414. No gene is listed for this step.
2) N-Acetyl-D-mannosamine => N-Acetyl-D-mannosamine 6-phosphate. Reaction R02705. No gene is listed for this step.
3) N-Acetyl-D-mannosamine 6-phosphate <=> N-Acetylneuraminate 9-phosphate. N-Acetylneuraminate 9-phosphate + Orthophosphate <=> N-Acetyl-D-mannosamine 6-phosphate + Phosphoenolpyruvate + H2O (R04435, EC 2.5.1.56, 2.5.1.57). Catalysed by sialic acid synthase: NANS (113496613), 113506267.
4) N-Acetylneuraminate 9-phosphate => N-Acetylneuraminate. N-Acetylneuraminate 9-phosphate + H2O <=> N-Acetylneuraminate + Orthophosphate (R01805, EC 3.1.3.29). Catalysed by N-acylneuraminate-9-phosphatase: 113498930.
5) N-Acetylneuraminate <=> CMP-N-acetylneuraminate. CTP + N-Acetylneuraminate <=> Diphosphate + CMP-N-acetylneuraminate (R01117, EC 2.7.7.43). Catalysed by N-acylneuraminate/3-deoxy-D-glycero-D-galacto-nononate cytidylyltransferase: Csas (113508728).
6) CMP-N-acetylneuraminate => CMP-N-glycoloylneuraminate. Reaction R01115. No gene is listed for this step.

[Further reactions]
  UDP-glucose => UDP-glucuronate. UDP-glucose + H2O + 2 NAD+ <=> UDP-glucuronate + 2 NADH + 2 H+ (R00286, EC 1.1.1.22). Catalysed by UDPglucose 6-dehydrogenase: sgl (113507917).
  D-Mannose 6-phosphate => 3-Deoxy-D-glycero-D-galacto-non-2-ulopyranosonate 9-phosphate. Phosphoenolpyruvate + D-Mannose 6-phosphate + H2O <=> 3-Deoxy-D-glycero-D-galacto-non-2-ulopyranosonate 9-phosphate + Orthophosphate (R11439, EC 2.5.1.132). Catalysed by sialic acid synthase: NANS, 113506267.
  3-Deoxy-D-glycero-D-galacto-non-2-ulopyranosonate => CMP-3-deoxy-D-glycero-D-galacto-non-2-ulopyranosonate. CTP + 3-Deoxy-D-glycero-D-galacto-non-2-ulopyranosonate <=> Diphosphate + CMP-3-deoxy-D-glycero-D-galacto-non-2-ulopyranosonate (R11441, EC 2.7.7.92). Catalysed by N-acylneuraminate/3-deoxy-D-glycero-D-galacto-nononate cytidylyltransferase: Csas.
  D-Mannose 1-phosphate <=> GDP-mannose. GTP + D-Mannose 1-phosphate <=> Diphosphate + GDP-mannose (R00885, EC 2.7.7.13). Catalysed by mannose-1-phosphate guanylyltransferase: Gmppa (113494165).
  N-Glycoloyl-neuraminate <=> CMP-N-glycoloylneuraminate. CTP + N-Glycoloyl-neuraminate <=> Diphosphate + CMP-N-glycoloylneuraminate (R04215, EC 2.7.7.43). Catalysed by N-acylneuraminate/3-deoxy-D-glycero-D-galacto-nononate cytidylyltransferase: Csas.
  Ferricytochrome b5 => Ferrocytochrome b5. NADH + 2 Ferricytochrome b5 <=> NAD+ + 2 Ferrocytochrome b5 + H+ (R00100, EC 1.6.2.2). Catalysed by cytochrome-b5 reductase: 113492580, 113495056, 113508463.
  N-Acetylneuraminate => N-Acetyl-D-mannosamine. N-Acetylneuraminate <=> N-Acetyl-D-mannosamine + Pyruvate (R01811, EC 4.1.3.3). Catalysed by N-acetylneuraminate lyase: 113504787, 113504858, 113504859.
  D-Glucose 1-phosphate <=> UDP-glucose. UTP + D-Glucose 1-phosphate <=> Diphosphate + UDP-glucose (R00289, EC 2.7.7.9). Catalysed by UTP--glucose-1-phosphate uridylyltransferase: UGP (113501660).
  N-Acetyl-alpha-D-glucosamine 1-phosphate => UDP-N-acetyl-alpha-D-glucosamine. UTP + N-Acetyl-alpha-D-glucosamine 1-phosphate <=> Diphosphate + UDP-N-acetyl-alpha-D-glucosamine (R00416, EC 2.7.7.23). Catalysed by UDP-N-acetylglucosamine/UDP-N-acetylgalactosamine diphosphorylase: mmy (113492262).

The pathway described above: O-Antigen nucleotide sugar biosynthesis - Trichoplusia ni (cabbage looper)
KEGG pathway tnl00541
Class: Metabolism > Glycan biosynthesis and metabolism

[Modules complete in this genome]
  GDP-L-Fuc biosynthesis, GDP-Man => GDP-L-Fuc (M01016)
